A KEGG organism pathway
Organism: Kocuria palustris (Prokaryotes > Bacteria > Actinomycetota > Kocuria)
Genes are placed on KEGG's reference pathway by orthology. The organism may not use every step.

Reaction sequence 1
Step 1: Benzoate => (1R,6S)-1,6-Dihydroxycyclohexa-2,4-diene-1-carboxylate. Benzoate + NADH + H+ + Oxygen <=> (1R,6S)-1,6-Dihydroxycyclohexa-2,4-diene-1-carboxylate + NAD+ (R05621, EC 1.14.12.10). Catalysed by benzoate/toluate 1,2-dioxygenase subunit alpha: KPaMU14_10920; benzoate/toluate 1,2-dioxygenase subunit beta: KPaMU14_10925; benzoate/toluate 1,2-dioxygenase reductase component: KPaMU14_10930.
Step 2: (1R,6S)-1,6-Dihydroxycyclohexa-2,4-diene-1-carboxylate => Catechol. (1R,6S)-1,6-Dihydroxycyclohexa-2,4-diene-1-carboxylate + NAD+ <=> Catechol + NADH + CO2 + H+ (R00813, EC 1.3.1.25). Catalysed by dihydroxycyclohexadiene carboxylate dehydrogenase: benD (KPaMU14_10935).
Step 3: New starting compound: Toluate => cis-1,2-Dihydroxy-4-methylcyclohexa-3,5-diene-1-carboxylate. Toluate + Oxygen + NADH + H+ <=> cis-1,2-Dihydroxy-4-methylcyclohexa-3,5-diene-1-carboxylate + NAD+ (R05290, EC 1.14.12.-). Catalysed by benzoate/toluate 1,2-dioxygenase subunit alpha: KPaMU14_10920; benzoate/toluate 1,2-dioxygenase subunit beta: KPaMU14_10925; benzoate/toluate 1,2-dioxygenase reductase component: KPaMU14_10930.
Step 4: cis-1,2-Dihydroxy-4-methylcyclohexa-3,5-diene-1-carboxylate => 4-Methylcatechol. cis-1,2-Dihydroxy-4-methylcyclohexa-3,5-diene-1-carboxylate + NAD+ <=> 4-Methylcatechol + CO2 + NADH + H+ (R05292, EC 1.3.1.67). Catalysed by dihydroxycyclohexadiene carboxylate dehydrogenase: benD.
Step 5: New starting compound: o-Toluate => 1,2-Dihydroxy-6-methylcyclohexa-3,5-dienecarboxylate. o-Toluate + Oxygen + NADH + H+ <=> 1,2-Dihydroxy-6-methylcyclohexa-3,5-dienecarboxylate + NAD+ (R05428, EC 1.14.12.-). Catalysed by benzoate/toluate 1,2-dioxygenase subunit alpha: KPaMU14_10920; benzoate/toluate 1,2-dioxygenase subunit beta: KPaMU14_10925; benzoate/toluate 1,2-dioxygenase reductase component: KPaMU14_10930.
Step 6: 1,2-Dihydroxy-6-methylcyclohexa-3,5-dienecarboxylate => 2,3-Dihydroxytoluene. 1,2-Dihydroxy-6-methylcyclohexa-3,5-dienecarboxylate + NAD+ <=> 2,3-Dihydroxytoluene + NADH + CO2 + H+ (R05314, EC 1.3.1.68). Catalysed by dihydroxycyclohexadiene carboxylate dehydrogenase: benD.
Step 7: New starting compound: m-Methylbenzoate => 1,6-Dihydroxy-5-methylcyclohexa-2,4-dienecarboxylate. m-Methylbenzoate + NADH + Oxygen + H+ <=> 1,6-Dihydroxy-5-methylcyclohexa-2,4-dienecarboxylate + NAD+ (R05665, EC 1.14.12.-). Catalysed by benzoate/toluate 1,2-dioxygenase subunit alpha: KPaMU14_10920; benzoate/toluate 1,2-dioxygenase subunit beta: KPaMU14_10925; benzoate/toluate 1,2-dioxygenase reductase component: KPaMU14_10930.
Step 8: 1,6-Dihydroxy-5-methylcyclohexa-2,4-dienecarboxylate => 2,3-Dihydroxytoluene. 1,6-Dihydroxy-5-methylcyclohexa-2,4-dienecarboxylate + NAD+ <=> 2,3-Dihydroxytoluene + CO2 + NADH + H+ (R05309, EC 1.3.1.-). Catalysed by dihydroxycyclohexadiene carboxylate dehydrogenase: benD.

Further reactions
- p-Tolualdehyde => Toluate. p-Tolualdehyde + NADP+ + H2O <=> Toluate + NADPH + H+ (R05289, EC 1.2.1.28). Catalysed by benzaldehyde dehydrogenase (NAD): KPaMU14_00510.
- 2-Methylbenzaldehyde => o-Toluate. 2-Methylbenzaldehyde + NADP+ + H2O <=> o-Toluate + NADPH + H+ (R05663, EC 1.2.1.28). Catalysed by benzaldehyde dehydrogenase (NAD): KPaMU14_00510.
- 3-Methylbenzaldehyde => m-Methylbenzoate. 3-Methylbenzaldehyde + NADP+ + H2O <=> m-Methylbenzoate + NADPH + H+ (R05664, EC 1.2.1.28). Catalysed by benzaldehyde dehydrogenase (NAD): KPaMU14_00510.
- Toluate => cis-1,2-Dihydroxy-4-methylcyclohexa-3,5-diene-1-carboxylate. Toluate + Oxygen + NADPH + H+ <=> cis-1,2-Dihydroxy-4-methylcyclohexa-3,5-diene-1-carboxylate + NADP+ (R05291, EC 1.14.12.-). Catalysed by benzoate/toluate 1,2-dioxygenase subunit alpha: KPaMU14_10920; benzoate/toluate 1,2-dioxygenase subunit beta: KPaMU14_10925; benzoate/toluate 1,2-dioxygenase reductase component: KPaMU14_10930.
- cis-1,2-Dihydroxy-4-methylcyclohexa-3,5-diene-1-carboxylate => 4-Methylcatechol. cis-1,2-Dihydroxy-4-methylcyclohexa-3,5-diene-1-carboxylate + NADP+ <=> 4-Methylcatechol + CO2 + NADPH + H+ (R05293, EC 1.3.1.67). Catalysed by dihydroxycyclohexadiene carboxylate dehydrogenase: benD.

Name of this pathway: Xylene degradation - Kocuria palustris
KEGG pathway kpl00622
Class: Metabolism > Xenobiotics biodegradation and metabolism

Modules complete in this genome
- Benzoate degradation, benzoate => catechol / methylbenzoate => methylcatechol (M00551)
